Organism: Tepidimonas taiwanensis. Proteins placed by automatic annotation (unreviewed entries).

Sub-pathway: L-threonine from L-aspartate
Step 1 of 5: aspartate kinase (EC 2.7.2.4). Genes: Ttaiw_00694 (A0A554XBF9)
  L-aspartate + ATP = 4-phospho-L-aspartate + ADP [RHEA:23776]
Step 2 of 5: aspartate-semialdehyde dehydrogenase (EC 1.2.1.11). Genes: asd (Ttaiw_00260, A0A554XED4)
  L-aspartate 4-semialdehyde + phosphate + NADP(+) = 4-phospho-L-aspartate + NADPH + H(+) [RHEA:24284]
Step 4 of 5: homoserine kinase (EC 2.7.1.39). Genes: thrB (Ttaiw_00343, A0A554XD51)
  L-homoserine + ATP = O-phospho-L-homoserine + ADP + H(+) [RHEA:13985]

Not placed at a step:
Other members. Genes: hom (Ttaiw_01468, A0A554X6P5)

Pathway: L-threonine biosynthesis (amino-acid biosynthesis) in Tepidimonas taiwanensis.
